# O-Antigen nucleotide sugar biosynthesis - Pseudanabaenococcus habilitatus
KEGG pathway synp00541
Organism: Pseudanabaenococcus habilitatus (Prokaryotes > Bacteria > Cyanobacteriota > Pseudanabaenococcus)
Genes are placed on KEGG's reference pathway by orthology. The organism may not use every step.
Class: Metabolism > Glycan biosynthesis and metabolism

GDP-L-Fuc biosynthesis, GDP-Man => GDP-L-Fuc (module M01016, complete in this genome)
1. GDP-mannose => GDP-4-dehydro-6-deoxy-D-mannose. GDP-mannose <=> GDP-4-dehydro-6-deoxy-D-mannose + H2O (R00888, EC 4.2.1.47). Catalysed by GDPmannose 4,6-dehydratase: Syn7502_01100.
2. GDP-4-dehydro-6-deoxy-D-mannose => GDP-L-fucose. GDP-L-fucose + NADP+ <=> GDP-4-dehydro-6-deoxy-D-mannose + NADPH + H+ (R05692, EC 1.1.1.271). Catalysed by GDP-L-fucose synthase: Syn7502_01099.

ADP-LDmanHep biosynthesis, sedoheptulose-7P => ADP-LDmanHep (module M00064, partly present)
1. Sedoheptulose 7-phosphate => D-glycero-beta-D-manno-Heptose 7-phosphate. Reaction R05645. No gene is listed for this step.
2. D-glycero-beta-D-manno-Heptose 7-phosphate => D-glycero-beta-D-manno-Heptose 1,7-bisphosphate. ATP + D-glycero-beta-D-manno-Heptose 7-phosphate <=> ADP + D-glycero-beta-D-manno-Heptose 1,7-bisphosphate (R05646, EC 2.7.1.167). Catalysed by D-glycero-beta-D-manno-heptose-7-phosphate kinase: Syn7502_01097.
3. D-glycero-beta-D-manno-Heptose 1,7-bisphosphate => D-glycero-beta-D-manno-Heptose 1-phosphate. D-glycero-beta-D-manno-Heptose 1,7-bisphosphate + H2O <=> D-glycero-beta-D-manno-Heptose 1-phosphate + Orthophosphate (R05647, EC 3.1.3.82). Catalysed by D-glycero-D-manno-heptose 1,7-bisphosphate phosphatase: Syn7502_02039.
4. D-glycero-beta-D-manno-Heptose 1-phosphate => ADP-D-glycero-beta-D-manno-heptose. ATP + D-glycero-beta-D-manno-Heptose 1-phosphate <=> Diphosphate + ADP-D-glycero-beta-D-manno-heptose (R05644, EC 2.7.7.70). Catalysed by D-glycero-beta-D-manno-heptose 1-phosphate adenylyltransferase: Syn7502_03538.
5. ADP-D-glycero-beta-D-manno-heptose => ADP-L-glycero-beta-D-manno-heptose. Reaction R05176. No gene is listed for this step.

Further reactions
  UDP-glucose => UDP-glucuronate. UDP-glucose + H2O + 2 NAD+ <=> UDP-glucuronate + 2 NADH + 2 H+ (R00286, EC 1.1.1.22). Catalysed by UDPglucose 6-dehydrogenase: Syn7502_02896.
  dTDP-glucose => dTDP-4-oxo-6-deoxy-D-glucose. dTDP-glucose <=> dTDP-4-oxo-6-deoxy-D-glucose + H2O (R06513, EC 4.2.1.46). Catalysed by dTDP-glucose 4,6-dehydratase: Syn7502_02135.
  D-glycero-alpha-D-manno-Heptose 1,7-bisphosphate => D-glycero-alpha-D-manno-Heptose 1-phosphate. D-glycero-alpha-D-manno-Heptose 1,7-bisphosphate + H2O <=> D-glycero-alpha-D-manno-Heptose 1-phosphate + Orthophosphate (R09771, EC 3.1.3.83). Catalysed by D-glycero-D-manno-heptose 1,7-bisphosphate phosphatase: Syn7502_02039.
  UDP-N-acetyl-alpha-D-glucosamine <=> UDP-N-acetyl-D-mannosamine (R00420, EC 5.1.3.14). Catalysed by UDP-N-acetylglucosamine 2-epimerase (non-hydrolysing): Syn7502_01610.
  D-Mannose 1-phosphate <=> GDP-mannose. GTP + D-Mannose 1-phosphate <=> Diphosphate + GDP-mannose (R00885, EC 2.7.7.13). Catalysed by mannose-1-phosphate guanylyltransferase: Syn7502_01317; mannose-1-phosphate guanylyltransferase / phosphomannomutase: Syn7502_00885.
  D-Glucose 1-phosphate <=> UDP-glucose. UTP + D-Glucose 1-phosphate <=> Diphosphate + UDP-glucose (R00289, EC 2.7.7.9). Catalysed by UTP---glucose-1-phosphate uridylyltransferase: Syn7502_00203.
  N-Acetyl-alpha-D-glucosamine 1-phosphate => UDP-N-acetyl-alpha-D-glucosamine. UTP + N-Acetyl-alpha-D-glucosamine 1-phosphate <=> Diphosphate + UDP-N-acetyl-alpha-D-glucosamine (R00416, EC 2.7.7.23). Catalysed by bifunctional UDP-N-acetylglucosamine pyrophosphorylase / glucosamine-1-phosphate N-acetyltransferase: Syn7502_02646.

Modules complete in this genome
  GDP-L-Fuc biosynthesis, GDP-Man => GDP-L-Fuc (M01016)
